Organism: Limnobaculum parvum. Proteins placed by automatic annotation (unreviewed entries).

Member: anhydro-N-acetylmuramic acid kinase (EC 2.7.1.170). Genes: anmK (HYN51_01790, A0A2Y9TUZ8)
  1,6-anhydro-N-acetyl-beta-muramate + ATP + H2O = N-acetyl-D-muramate 6-phosphate + ADP + H(+) [RHEA:24952]
Member: N-acetylmuramic acid 6-phosphate etherase (EC 4.2.1.126). Genes: murQ (HYN51_14735, A0A2Y9U0U6)
  N-acetyl-D-muramate 6-phosphate + H2O = N-acetyl-D-glucosamine 6-phosphate + (R)-lactate [RHEA:26410]

Pathway: 1,6-anhydro-N-acetylmuramate degradation (amino-sugar metabolism) in Limnobaculum parvum.
